Base excision repair - Paenibacillus spongiae
KEGG pathway pspn03410
Organism: Paenibacillus spongiae (Prokaryotes > Bacteria > Bacilli > Paenibacillus)
Derived from the reference map by orthology, which does not show that the pathway is active here.
Class: Genetic Information Processing > Replication and repair

Base excision repair (BER) is the predominant DNA damage repair pathway for the processing of small base lesions, derived from oxidation and alkylation damages. BER is normally defined as DNA repair initiated by lesion-specific DNA glycosylases and completed by either of the two sub-pathways: short-patch BER where only one nucleotide is replaced and long-patch BER where 2-13 nucleotides are replaced. Each sub-pathway of BER relies on the formation of protein complexes that assemble at the site of the DNA lesion and facilitate repair in a coordinated fashion. This process of complex formation appears to provide an increase in specificity and efficiency to the BER pathway, thereby facilitating the maintenance of genome integrity by preventing the accumulation of highly toxic repair intermediates.

Genes:
nth (L1F29_20345): endonuclease III [K10773; EC 3.2.2.-, 4.2.99.18]
L1F29_10630: uracil-DNA glycosylase [K03648; EC 3.2.2.27]
mutY (L1F29_25855): A/G-specific adenine glycosylase [K03575; EC 3.2.2.31]
L1F29_19625: endonuclease VIII [K10563; EC 3.2.2.23, 4.2.99.18]
mutM (L1F29_23950): DNA-formamidopyrimidine glycosylase [K10563; EC 3.2.2.23, 4.2.99.18]
L1F29_15650: DNA-3-methyladenine glycosylase [K01247; EC 3.2.2.21]
L1F29_08930: DNA-3-methyladenine glycosylase I [K01246; EC 3.2.2.20]
L1F29_01095: exodeoxyribonuclease III [K01142; EC 3.1.11.2]
L1F29_06295: deoxyribonuclease IV [K01151; EC 3.1.21.2]
L1F29_19620: deoxyribonuclease IV [K01151; EC 3.1.21.2]
polA (L1F29_23955): DNA polymerase I [K02335; EC 2.7.7.7]
recJ (L1F29_21840): single-stranded-DNA-specific exonuclease RecJ [K07462; EC 3.1.-.-]
ligA (L1F29_31460): NAD-dependent DNA ligase LigA [K01972; EC 6.5.1.2]
